L-methionine biosynthesis via salvage pathway in Borrelia crocidurae DOU

Class: Amino-acid biosynthesis. Proteins placed by automatic annotation (unreviewed entries).

Other members. Genes: BCD_0375 (W5SMY0)
